One subsystem of EMBL GEMs Maribacter sedimenticola DSM 19840, a genome-scale metabolic model of Maribacter sedimenticola DSM 19840: 4 reactions and 4 genes.
The model file names no subsystems; reactions are grouped by the subsystem or pathway that their identifiers have in BiGG, VMH, KEGG or MetaCyc, so a group may be only a fragment of its pathway.

1. Inorganic diphosphatase, EC 3.6.1.1
   H2O + Diphosphate => H+ + 2 Phosphate  (cytosol)
   Genes: WP_089260682.1 or WP_089262461.1

2. Inorganic triphosphatase, EC 3.6.1.25
   H2O + Inorganic triphosphate => H+ + Phosphate + Diphosphate  (cytosol)
   Genes: WP_089260682.1

3. Phosphoenolpyruvate carboxylase, EC 4.1.1.31
   CO2 + H2O + Phosphoenolpyruvate => H+ + Oxaloacetate + Phosphate  (cytosol)
   Genes: WP_089263007.1

4. Phosphoenolpyruvate carboxykinase, EC 4.1.1.49
   ATP + Oxaloacetate => ADP + CO2 + Phosphoenolpyruvate  (cytosol)
   Genes: WP_089260859.1

Genes: WP_089260682.1, WP_089262461.1, WP_089263007.1, WP_089260859.1

Subsystem: Anaplerotic Reactions